Arabinogalactan biosynthesis - Mycobacterium - Thiocystis violascens
KEGG pathway tvi00572
Organism: Thiocystis violascens (Prokaryotes > Bacteria > other Gammaproteobacteria > Thiocystis)
The steps and any description are KEGG's general ones. This genome's genes are matched to them by orthology.
Class: Metabolism > Glycan biosynthesis and metabolism

Just like lipoarabinomannan (map00571), arabinogalactan (AG) is a major heteropolysaccharide found on the mycobacterium cell wall. AG consists of a linear galactan chain of galactofuranosyl (Galf) residues covalently connected to peptidoglycan (PG), with branches of three similar arabinan chains comprising arabinofuranosyl (Araf) residues. The non-reducing ends of arabinans are often covalently attached to the long fatty acids of mycolic acids. Thus, the covalently linked network of PG and mycolylated AG, termed the mycolyl-arabinogalactan-peptidoglycan (mAGP) complex, forms an exceptionally robust cell wall and provides a permeability barrier to antibiotics.

## Reactions
Rhamnosyl-N-acetyl-glucosaminyl-decaprenyl diphosphate + UDP-alpha-D-galactofuranose => Glycolipid 3. UDP-alpha-D-galactofuranose + Rhamnosyl-N-acetyl-glucosaminyl-decaprenyl diphosphate <=> UDP + Glycolipid 3 (R12078, EC 2.4.1.287). Catalysed by rhamnopyranosyl-N-acetylglucosaminyl-diphospho-decaprenol beta-1,3/1,4-galactofuranosyltransferase: Thivi_0131.
Glycolipid 3 => Glycolipid 4. UDP-alpha-D-galactofuranose + Glycolipid 3 <=> UDP + Glycolipid 4 (R12079, EC 2.4.1.287). Catalysed by rhamnopyranosyl-N-acetylglucosaminyl-diphospho-decaprenol beta-1,3/1,4-galactofuranosyltransferase: Thivi_0131.
